Organism: Beta vulgaris subsp. vulgaris
Source: MapMan bin assignment (MapMan store resource 534)

Genes assigned to this bin (3):
- bv4_085530_fpty
- bv5_102320_zszn
- bv6_134380_dtta

MapMan bin: Phytohormone action > signalling peptides > NCRP (non-cysteine-rich-peptide) category > CEP-peptide activity > CEP-precursor polypeptide
Identifier: 11.10.1.3.1
Parent bin: Phytohormone action > signalling peptides > NCRP (non-cysteine-rich-peptide) category > CEP-peptide activity
